Organism: Megasphaera vaginalis (ex Srinivasan et al. 2021). Proteins placed by automatic annotation (unreviewed entries).

Member. Genes: hypF (HMPREF1250_1896, U7UJU9)
  C-terminal L-cysteinyl-[HypE protein] + carbamoyl phosphate + ATP + H2O = C-terminal S-carboxamide-L-cysteinyl-[HypE protein] + AMP + phosphate + diphosphate + H(+) [RHEA:55636]

Pathway: [NiFe] hydrogenase maturation (protein modification) in Megasphaera vaginalis (ex Srinivasan et al. 2021).
